C5-Branched dibasic acid metabolism - Paucilactobacillus hokkaidonensis
KEGG pathway lho00660
Organism: Paucilactobacillus hokkaidonensis (Prokaryotes > Bacteria > Bacilli > Paucilactobacillus)
The steps and any description are KEGG's general ones. This genome's genes are matched to them by orthology.
Class: Metabolism > Carbohydrate metabolism

Reactions
  Pyruvate => (S)-2-Acetolactate. (S)-2-Acetolactate + CO2 <=> 2 Pyruvate (R00226, EC 2.2.1.6). Catalysed by acetolactate synthase I/II/III large subunit: LOOC260_108550.
  (S)-2-Acetolactate => (R)-Acetoin. (S)-2-Acetolactate <=> (R)-Acetoin + CO2 (R02948, EC 4.1.1.5). Catalysed by acetolactate decarboxylase: aldB (LOOC260_108560).

Compounds on the reference map, across all species
Pyruvate; Acetyl-CoA; L-Glutamate; 2-Oxoglutarate; Acetate; Glyoxylate; Propanoyl-CoA; 2-Oxobutanoate; cis-Aconitate; Itaconate; Itaconyl-CoA; 4-Methylene-L-glutamate; (R)-Acetoin; (3S)-Citramalyl-CoA; 4-Methylene-L-glutamine; Mesaconate; 2-Methylmaleate; trans-Aconitate; (R)-2-Methylmalate; (S)-2-Methylmalate; 2-Hydroxyglutarate; Propanoyl phosphate; L-threo-3-Methylaspartate; (S)-2-Acetolactate; L-erythro-3-Methylmalyl-CoA; 2-Methylfumaryl-CoA; L-threo-3-Methylmalate; Methyloxaloacetate; D-threo-3-Methylmalate; D-erythro-3-Methylmalate; Parapyruvate; 4-Hydroxy-4-methylglutamate; 4-Methylene-2-oxoglutarate; 4-Methyl-L-glutamate; 2-Hydroxyparaconate

Related pathways
  Glycolysis / Gluconeogenesis; Citrate cycle (TCA cycle); Alanine, aspartate and glutamate metabolism; Valine, leucine and isoleucine biosynthesis; Pyruvate metabolism; Propanoate metabolism; Nicotinate and nicotinamide metabolism
